7998 (GEMsforTrophicLevels): Beta oxidation of di-unsaturated fatty acids (n-6) (peroxisomal)
Organism: Ictalurus punctatus
19 reactions and 12 genes.

1. HMR_3301, EC 1.3.3.6
   linoleoyl-CoA + O2 -> H2O2 + trans,cis,cis-2,9,12-octadecatrienoyl-CoA  (peroxisome)
   Genes: ENSIPUG00000002518 or ENSIPUG00000014161
   Evidence: PMID 8973539, 10407780, 11356167

2. HMR_3302, EC 4.2.1.17
   H2O + trans,cis,cis-2,9,12-octadecatrienoyl-CoA -> (3S)-3-hydroxylinoleoyl-CoA  (peroxisome)
   Genes: (ENSIPUG00000013705 or ENSIPUG00000023622) and ENSIPUG00000000573 and ENSIPUG00000002778 and ENSIPUG00000014971
   Evidence: PMID 9920399, 10407780, 7923814, 9568246

3. HMR_3304, EC 1.1.1.35, 1.1.1.211
   (3S)-3-hydroxylinoleoyl-CoA + NAD+ -> 3-oxolinoleoyl-CoA + H+ + NADH  (peroxisome)
   Genes: ENSIPUG00000002778 and ENSIPUG00000011849 and ENSIPUG00000025110
   Evidence: PMID 7846063

4. HMR_3305, EC 2.3.1.16
   3-oxolinoleoyl-CoA + CoA -> acetyl-CoA + cis,cis-palmito-7,10-dienoyl-CoA  (peroxisome)
   Genes: ENSIPUG00000001724 and ENSIPUG00000011849
   Evidence: PMID 10407780, 9920399, 7923814, 9568246

5. HMR_3306, EC 1.3.3.6
   cis,cis-palmito-7,10-dienoyl-CoA + O2 -> H2O2 + trans,cis,cis-2,7,10-hexadecatrienoyl-CoA  (peroxisome)
   Genes: ENSIPUG00000002518 or ENSIPUG00000014161
   Evidence: PMID 8973539, 10407780, 11356167

6. HMR_3307, EC 4.2.1.17
   H2O + trans,cis,cis-2,7,10-hexadecatrienoyl-CoA -> (3S)-3-hydroxy-cis,cis-palmito-7,10-dienoyl-CoA  (peroxisome)
   Genes: (ENSIPUG00000013705 or ENSIPUG00000023622) and ENSIPUG00000000573 and ENSIPUG00000002778 and ENSIPUG00000014971
   Evidence: PMID 9920399, 9568246, 7923814, 10407780, 7775433

7. HMR_3309, EC 1.1.1.35, 1.1.1.211
   (3S)-3-hydroxy-cis,cis-palmito-7,10-dienoyl-CoA + NAD+ -> 3-oxo-cis,cis-7,10-hexadecadienoyl-CoA + H+ + NADH  (peroxisome)
   Genes: ENSIPUG00000002778 and ENSIPUG00000011849 and ENSIPUG00000025110
   Evidence: PMID 10407780, 7775433

8. HMR_3310, EC 2.3.1.16
   3-oxo-cis,cis-7,10-hexadecadienoyl-CoA + CoA -> acetyl-CoA + cis,cis-myristo-5,8-dienoyl-CoA  (peroxisome)
   Genes: ENSIPUG00000001724 and ENSIPUG00000011849
   Evidence: PMID 10407780, 9568246, 7923814, 9920399, 7775433

9. HMR_3311, EC 1.3.3.6
   cis,cis-myristo-5,8-dienoyl-CoA + O2 -> H2O2 + trans-2-cis,cis-5,8-tetradecatrienoyl-CoA  (peroxisome)
   Genes: ENSIPUG00000002518 or ENSIPUG00000014161
   Evidence: PMID 8973539, 10407780, 11356167

10. HMR_3312, EC 4.2.1.17
   H2O + trans-2-cis,cis-5,8-tetradecatrienoyl-CoA -> 3(S)-hydroxy-(5Z,8Z)-tetradecadienoyl-CoA  (peroxisome)
   Genes: (ENSIPUG00000013705 or ENSIPUG00000023622) and ENSIPUG00000000573 and ENSIPUG00000002778 and ENSIPUG00000014971
   Evidence: PMID 9920399, 10407780, 7923814, 9568246

11. HMR_3314, EC 1.1.1.35, 1.1.1.211
   3(S)-hydroxy-(5Z,8Z)-tetradecadienoyl-CoA + NAD+ -> 3-oxo-cis,cis-5,8-tetradecadienoyl-CoA + H+ + NADH  (peroxisome)
   Genes: ENSIPUG00000002778 and ENSIPUG00000011849 and ENSIPUG00000025110
   Evidence: PMID 11451959

12. HMR_3315, EC 2.3.1.16
   3-oxo-cis,cis-5,8-tetradecadienoyl-CoA + CoA -> acetyl-CoA + cis,cis-3,6-dodecadienoyl-CoA  (peroxisome)
   Genes: ENSIPUG00000001724 and ENSIPUG00000011849
   Evidence: PMID 10407780, 9920399, 7923814, 9568246

13. HMR_3316, EC 5.3.3.8
   cis,cis-3,6-dodecadienoyl-CoA -> trans,cis-lauro-2,6-dienoyl-CoA  (peroxisome)
   Genes: (ENSIPUG00000013705 or ENSIPUG00000023622) and ENSIPUG00000000573 and ENSIPUG00000002778 and ENSIPUG00000014971
   Evidence: PMID 10407780

14. HMR_3317, EC 4.2.1.17
   H2O + trans,cis-lauro-2,6-dienoyl-CoA -> (3S)-3-hydroxydodec-cis-6-enoyl-CoA  (peroxisome)
   Genes: (ENSIPUG00000013705 or ENSIPUG00000023622) and ENSIPUG00000000573 and ENSIPUG00000002778 and ENSIPUG00000014971
   Evidence: PMID 9920399, 10407780, 7923814, 9568246

15. HMR_3319, EC 1.1.1.35, 1.1.1.211
   (3S)-3-hydroxydodec-cis-6-enoyl-CoA + NAD+ -> 3-oxolaur-6-cis-enoyl-CoA + H+ + NADH  (peroxisome)
   Genes: ENSIPUG00000002778 and ENSIPUG00000011849 and ENSIPUG00000025110

16. HMR_3320, EC 2.3.1.16
   3-oxolaur-6-cis-enoyl-CoA + CoA -> 4-cis-decenoyl-CoA + acetyl-CoA  (peroxisome)
   Genes: ENSIPUG00000001724 and ENSIPUG00000011849
   Evidence: PMID 7923814, 9920399, 10407780, 9568246

17. Acyl Coenzyme A Oxidase, EC 1.3.3.6
   4-cis-decenoyl-CoA -> 2-trans-4-cis-decadienoyl-CoA + 2 H+  (peroxisome)
   Genes: ENSIPUG00000002518 or ENSIPUG00000014161
   Evidence: PMID 8973539, 10407780, 11356167

18. 2, 4-Dienoyl Coenzyme A Reductase (NADPH), EC 1.3.1.34
   2-trans-4-cis-decadienoyl-CoA + H+ + NADH -> NAD+ + trans-3-decenoyl-CoA  (peroxisome)
   Genes: ENSIPUG00000000466 or ENSIPUG00000020677
   Evidence: PMID 7775433, 11356164

19. HMR_3323, EC 5.3.3.8
   (2E)-decenoyl-CoA <-> trans-3-decenoyl-CoA  (peroxisome)
   Genes: (ENSIPUG00000013705 or ENSIPUG00000023622) and ENSIPUG00000000573 and ENSIPUG00000002778 and ENSIPUG00000014971

Genes: ENSIPUG00000002518, ENSIPUG00000014161, ENSIPUG00000013705, ENSIPUG00000023622, ENSIPUG00000000573, ENSIPUG00000002778, ENSIPUG00000014971, ENSIPUG00000011849, ENSIPUG00000025110, ENSIPUG00000001724, ENSIPUG00000000466, ENSIPUG00000020677